# beta-Alanine metabolism - Teredinibacter turnerae
KEGG pathway ttu00410
Organism: Teredinibacter turnerae (Prokaryotes > Bacteria > other Gammaproteobacteria > Teredinibacter)
The steps and any description are KEGG's general ones. This genome's genes are matched to them by orthology.
Class: Metabolism > Metabolism of other amino acids

## Reactions
* Propenoyl-CoA <=> 3-Hydroxypropionyl-CoA. 3-Hydroxypropionyl-CoA <=> Propenoyl-CoA + H2O (R03045, EC 4.2.1.17). Catalysed by 3-hydroxyacyl-CoA dehydrogenase / enoyl-CoA hydratase / 3-hydroxybutyryl-CoA epimerase / enoyl-CoA isomerase: fadB (TERTU_1620).
* beta-Alanine => Pantothenate. ATP + (R)-Pantoate + beta-Alanine <=> AMP + Diphosphate + Pantothenate (R02473, EC 6.3.2.1). Catalysed by pantoate--beta-alanine ligase: panC (TERTU_0555).
* L-Aspartate => beta-Alanine. L-Aspartate <=> beta-Alanine + CO2 (R00489, EC 4.1.1.11). Catalysed by aspartate 1-decarboxylase: panD (TERTU_0556).
